# Amino acid metabolism > biosynthesis > serine family > non-photorespiratory serine > phosphoserine aminotransferase

Organism: Tarenaya hassleriana
Source: MapMan bin assignment (PLAZA 5.0)

Genes assigned to this bin (2):
- THA.LOC104807434
- THA.LOC104819724

Identifier: 4.1.4.1.2
Parent bin: Amino acid metabolism > biosynthesis > serine family > non-photorespiratory serine
